Organism: Utricularia gibba
Source: MapMan bin assignment (PLAZA 5.0)

Genes assigned to this bin (1):
- unitig_0.g791

MapMan bin: Cellular respiration > tricarboxylic acid cycle > succinate dehydrogenase complex > components > component SDH7
Identifier: 2.3.6.1.7
Parent bin: Cellular respiration > tricarboxylic acid cycle > succinate dehydrogenase complex > components
